Aromatic Compounds Degradation, Toluene Pathway in Alteromonas lipolytica JW12
Subsystem of EMBL GEMs Alteromonas lipolytica JW12, a genome-scale metabolic model of Alteromonas lipolytica JW12. It holds 24 reactions and 11 genes.
The model file names no subsystems; reactions are grouped by the subsystem or pathway that their identifiers have in BiGG, VMH, KEGG or MetaCyc, so a group may be only a fragment of its pathway.

1. Catechol 2 3 dioxygenase (CAT23DOX), EC 1.13.11.2
   O2 + Catechol => 2-Hydroxymuconate semialdehyde  (cytosol)
   Genes: WP_070176937.1

2. 2 Hydroxymuconate semialdehyde (HMSD), EC 1.2.1.85
   H2O + NAD+ + 2-Hydroxymuconate semialdehyde => 3 H+ + NADH + 2-Hydroxymuconate  (cytosol)
   Genes: WP_070176944.1

3. 4 oxalocrotonate tautomerase (4OT), EC 5.3.2.6
   2-Hydroxymuconate <=> 4-oxalocrotonate  (cytosol)
   Genes: WP_070177390.1

4. 4 oxalocrotonate decarboxylase (4OD)
   H+ + 4-oxalocrotonate => CO2 + 2-Oxopent-4-enoate  (cytosol)
   Genes: WP_070176809.1

5. 2 hydroxymuconic semi aldehyde (HMSH), EC 3.7.1.9
   H2O + 2-Hydroxymuconate semialdehyde => Formate + 2 H+ + 2-Oxopent-4-enoate  (cytosol)
   Genes: WP_070174704.1

6. Toluene monooxygenase  pWW0 (MXMO), EC 1.14.13.-
   H+ + NADH + O2 + M-Xylene => H2O + NAD+ + 3-methylbenzyl alcohol  (cytosol)

7. Benzyl alcohol dehydrogenase (3MBZALDH), EC 1.1.1.90
   NAD+ + 3-methylbenzyl alcohol => H+ + NADH + 3-Methylbenzaldehyde  (cytosol)

8. Benzaldehyde dehydrogenase (3MBZDH), EC 1.2.1.28, 1.2.1.3, 1.2.1.7
   H2O + NAD+ + 3-Methylbenzaldehyde => 2 H+ + NADH + M-toluate  (cytosol)
   Genes: WP_070174427.1

9. Benzoate 1 2 dioxygenase (MTOLDOX), EC 1.14.12.-
   H+ + NADH + O2 + M-toluate => NAD+ + 1,2-Dihydroxy-3-methylcyclohexa-3,5-dienecarboxylate  (cytosol)
   Genes: WP_070174423.1 and WP_070174424.1

10. 1 2 dihydrodihydroxybenzoate dehydrogenase (DH3MCHCDH), EC 1.3.1.-
   NAD+ + 1,2-Dihydroxy-3-methylcyclohexa-3,5-dienecarboxylate => CO2 + NADH + 3-Methylcatechol  (cytosol)
   Genes: WP_070174425.1

11. Catechol 2 3 dioxygenase  m xylene (3MCAT23DOX), EC 1.13.11.2
   O2 + 3-Methylcatechol => H+ + 2-Hydroxy-6-keto-2,4-heptadienoate  (cytosol)
   Genes: WP_070176937.1

12. 2 hydroxymuconic semi aldehyde  m xylene (HMSH3), EC 3.7.1.-
   H2O + 2-Hydroxy-6-keto-2,4-heptadienoate => Acetate + H+ + 2-Oxopent-4-enoate  (cytosol)
   Genes: WP_070174704.1

13. Toluene monooxygenase  pWW0 (PXMO), EC 1.14.13.-
   H+ + NADH + O2 + P-methyltoluene => H2O + NAD+ + 4-methylbenzyl alcohol  (cytosol)

14. Benzyl alcohol dehydrogenase (4MBZALDH), EC 1.1.1.90
   NAD+ + 4-methylbenzyl alcohol => H+ + NADH + P-methylbenzaldehyde  (cytosol)

15. Benzaldehyde dehydrogenase (4MBZDH), EC 1.2.1.28, 1.2.1.3, 1.2.1.7
   H2O + NAD+ + P-methylbenzaldehyde => 2 H+ + NADH + P-toluate  (cytosol)
   Genes: WP_070174427.1

16. Benzoate 1 2 dioxygenase (PTOLDOX), EC 1.14.12.-
   H+ + NADH + O2 + P-toluate => NAD+ + Cis-1,2-Dihydroxy-4-methylcyclohexa-3,5-diene-1-carboxylate  (cytosol)
   Genes: WP_070174423.1 and WP_070174424.1

17. 1 2 dihydrodihydroxybenzoate dehydrogenase (DH4MCHCDH), EC 1.3.1.67
   NAD+ + Cis-1,2-Dihydroxy-4-methylcyclohexa-3,5-diene-1-carboxylate => CO2 + NADH + 4-Methylcatechol  (cytosol)
   Genes: WP_070174425.1

18. Catechol 2 3 dioxygenase (4MCAT23DOX), EC 1.13.11.2
   O2 + 4-Methylcatechol => H+ + 2-Hydroxy-5-methyl-cis,cis-muconic semialdehyde  (cytosol)
   Genes: WP_070176937.1

19. 2 Hydroxymuconate semialdehyde (HMSD2), EC 1.2.1.85
   H2O + NAD+ + 2-Hydroxy-5-methyl-cis,cis-muconic semialdehyde => 2 H+ + NADH + 2-Hydroxy-5-methyl-cis,cis-muconate  (cytosol)
   Genes: WP_070176944.1

20. 4 oxalocrotonate tautomerase  pXylene (4OT2), EC 5.3.2.6
   2-Hydroxy-5-methyl-cis,cis-muconate <=> 2-oxo-5-methyl-cis-muconate  (cytosol)
   Genes: WP_070177390.1

21. 4 oxalocrotonate decarboxylase p xylene (4OD2), EC 4.1.1.77
   H+ + 2-oxo-5-methyl-cis-muconate => CO2 + 2-Hydroxy-cis-hex-2,4-dienoate  (cytosol)
   Genes: WP_070176809.1

22. 2 oxopent 4 enoate hydratase p xylene (OP4ENH2), EC 4.2.1.132
   H2O + 2-Hydroxy-cis-hex-2,4-dienoate => 4-Hydroxy-2-oxohexanoic acid  (cytosol)
   Genes: WP_070176945.1

23. 4-hydroxy-2-oxopentanoate aldolase(p-xylene) (HOPNTAL2), EC 4.1.3.43
   4-Hydroxy-2-oxohexanoic acid => Propanal + Pyruvate  (cytosol)
   Genes: WP_070174618.1

24. 2 hydroxymuconic semi aldehyde  p xylene (HMSH2), EC 3.7.1.9
   H2O + 2-Hydroxy-5-methyl-cis,cis-muconic semialdehyde => Formate + H+ + 2-Hydroxy-cis-hex-2,4-dienoate  (cytosol)
   Genes: WP_070174704.1